Vesicle trafficking > Golgi-ER retrograde trafficking > vesicle tethering > DSL1 tethering complex > component MIP1
Lotus japonicus, MapMan bin assignment (PLAZA 5.0)

Identifier: 22.2.3.2.2
Parent bin: Vesicle trafficking > Golgi-ER retrograde trafficking > vesicle tethering > DSL1 tethering complex

Genes assigned to this bin (1):
- LjContig00029g0002265
